Histidine metabolism - Aneurinibacillus soli
KEGG pathway asoc00340
Organism: Aneurinibacillus soli (Prokaryotes > Bacteria > Bacilli > Aneurinibacillus)
The steps and any description are KEGG's general ones. This genome's genes are matched to them by orthology.
Class: Metabolism > Amino acid metabolism

## Histidine biosynthesis, PRPP => histidine (module M00026, complete in this genome)
1) 5-Phospho-alpha-D-ribose 1-diphosphate <=> 1-(5-Phospho-D-ribosyl)-ATP. 1-(5-Phospho-D-ribosyl)-ATP + Diphosphate <=> ATP + 5-Phospho-alpha-D-ribose 1-diphosphate (R01071, EC 2.4.2.17). Catalysed by ATP phosphoribosyltransferase: hisG (CB4_00735); ATP phosphoribosyltransferase regulatory subunit: hisZ (CB4_00734).
2) 1-(5-Phospho-D-ribosyl)-ATP => Phosphoribosyl-AMP. 1-(5-Phospho-D-ribosyl)-ATP + H2O <=> Phosphoribosyl-AMP + Diphosphate (R04035, EC 3.6.1.31). Catalysed by phosphoribosyl-AMP cyclohydrolase / phosphoribosyl-ATP pyrophosphohydrolase: hisE (CB4_00742).
3) Phosphoribosyl-AMP => 5-(5-Phospho-D-ribosylaminoformimino)-1-(5-phosphoribosyl)-imidazole-4-carboxamide. Phosphoribosyl-AMP + H2O <=> 5-(5-Phospho-D-ribosylaminoformimino)-1-(5-phosphoribosyl)-imidazole-4-carboxamide (R04037, EC 3.5.4.19). Catalysed by phosphoribosyl-AMP cyclohydrolase / phosphoribosyl-ATP pyrophosphohydrolase: hisE.
4) 5-(5-Phospho-D-ribosylaminoformimino)-1-(5-phosphoribosyl)-imidazole-4-carboxamide <=> N-(5'-Phospho-D-1'-ribulosylformimino)-5-amino-1-(5''-phospho-D-ribosyl)-4-imidazolecarboxamide (R04640, EC 5.3.1.16). Catalysed by phosphoribosylformimino-5-aminoimidazole carboxamide ribotide isomerase: hisA (CB4_00739).
5) N-(5'-Phospho-D-1'-ribulosylformimino)-5-amino-1-(5''-phospho-D-ribosyl)-4-imidazolecarboxamide => D-erythro-1-(Imidazol-4-yl)glycerol 3-phosphate. N-(5'-Phospho-D-1'-ribulosylformimino)-5-amino-1-(5''-phospho-D-ribosyl)-4-imidazolecarboxamide + L-Glutamine <=> D-erythro-1-(Imidazol-4-yl)glycerol 3-phosphate + 1-(5'-Phosphoribosyl)-5-amino-4-imidazolecarboxamide + L-Glutamate (R04558, EC 4.3.2.10). Catalysed by imidazole glycerol-phosphate synthase subunit HisF: hisF (CB4_00740); imidazole glycerol-phosphate synthase subunit HisH: hisH1 (CB4_00738).
6) D-erythro-1-(Imidazol-4-yl)glycerol 3-phosphate => 3-(Imidazol-4-yl)-2-oxopropyl phosphate. D-erythro-1-(Imidazol-4-yl)glycerol 3-phosphate <=> 3-(Imidazol-4-yl)-2-oxopropyl phosphate + H2O (R03457, EC 4.2.1.19). Catalysed by imidazoleglycerol-phosphate dehydratase: hisB (CB4_00737).
7) 3-(Imidazol-4-yl)-2-oxopropyl phosphate <=> L-Histidinol phosphate. L-Histidinol phosphate + 2-Oxoglutarate <=> 3-(Imidazol-4-yl)-2-oxopropyl phosphate + L-Glutamate (R03243, EC 2.6.1.9). Catalysed by histidinol-phosphate aminotransferase: hisC (CB4_03061).
8) L-Histidinol phosphate => L-Histidinol. L-Histidinol phosphate + H2O <=> L-Histidinol + Orthophosphate (R03013, EC 3.1.3.15). Catalysed by histidinol-phosphatase (PHP family): hisK (CB4_02818).
9) L-Histidinol => L-Histidinal. L-Histidinol + NAD+ <=> L-Histidinal + NADH + H+ (R03012, EC 1.1.1.23). Catalysed by histidinol dehydrogenase: hisD (CB4_00736).
10) L-Histidinal => L-Histidine. L-Histidinal + H2O + NAD+ <=> L-Histidine + NADH + H+ (R01163, EC 1.1.1.23). Catalysed by histidinol dehydrogenase: hisD.

## Histidine degradation, histidine => N-formiminoglutamate => glutamate (module M00045, complete in this genome)
1) L-Histidine => Urocanate. L-Histidine <=> Urocanate + Ammonia (R01168, EC 4.3.1.3). Catalysed by histidine ammonia-lyase: hutH_1 (CB4_00098), hutH_2 (CB4_00106).
2) Urocanate => 4-Imidazolone-5-propanoate. 4-Imidazolone-5-propanoate <=> Urocanate + H2O (R02914, EC 4.2.1.49). Catalysed by urocanate hydratase: hutU (CB4_00102).
3) 4-Imidazolone-5-propanoate => N-Formimino-L-glutamate. 4-Imidazolone-5-propanoate + H2O <=> N-Formimino-L-glutamate (R02288, EC 3.5.2.7). Catalysed by imidazolonepropionase: hutI (CB4_00101).
4) N-Formimino-L-glutamate => N-Formyl-L-glutamate. Reaction R02286. No gene is listed for this step.
5) N-Formyl-L-glutamate => L-Glutamate. Reaction R00525. No gene is listed for this step.
Alternative to steps 4-5: N-Formimino-L-glutamate => L-Glutamate. N-Formimino-L-glutamate + H2O <=> L-Glutamate + Formamide (R02285, EC 3.5.3.8). Catalysed by formiminoglutamase: hutG (CB4_00100).

## Further reactions
Imidazole-4-acetaldehyde => Imidazole-4-acetate. Imidazole-4-acetaldehyde + NAD+ + H2O <=> Imidazole-4-acetate + NADH + H+ (R04065, EC 1.2.1.3). Catalysed by aldehyde dehydrogenase (NAD+): gbsA_3 (CB4_03347), alkH (CB4_02047).

## Modules complete in this genome
Histidine biosynthesis, PRPP => histidine (M00026)
Histidine degradation, histidine => N-formiminoglutamate => glutamate (M00045)
